# Cellular respiration > oxidative phosphorylation > NADH dehydrogenase complex > non-core modules > component NduFS5

Organism: Micromonas commoda
Source: MapMan bin assignment (PLAZA 5.0)

Genes assigned to this bin (1):
- MCO16G429

Identifier: 2.4.1.4.4
Parent bin: Cellular respiration > oxidative phosphorylation > NADH dehydrogenase complex > non-core modules
